Pathway: Phenylalanine, tyrosine and tryptophan biosynthesis - Oleidesulfovibrio alaskensis
KEGG pathway dde00400
Organism: Oleidesulfovibrio alaskensis (Prokaryotes > Bacteria > Thermodesulfobacteriota > Oleidesulfovibrio)
Projected from a reference pathway through KEGG orthologs, so not all of it need apply to this organism.
Class: Metabolism > Amino acid metabolism

Tryptophan biosynthesis, chorismate => tryptophan (module M00023, complete in this genome):
1. Chorismate => Anthranilate. Chorismate + Ammonia <=> Anthranilate + Pyruvate + H2O (R00985, EC 4.1.3.27). Catalysed by anthranilate synthase component I: Dde_3484; anthranilate synthase component II: Dde_3483. Alternatively: Chorismate + L-Glutamine <=> Anthranilate + Pyruvate + L-Glutamate (R00986, EC 4.1.3.27). Catalysed by anthranilate synthase component I: Dde_3484; anthranilate synthase component II: Dde_3483.
2. Anthranilate <=> N-(5-Phospho-D-ribosyl)anthranilate. N-(5-Phospho-D-ribosyl)anthranilate + Diphosphate <=> Anthranilate + 5-Phospho-alpha-D-ribose 1-diphosphate (R01073, EC 2.4.2.18). Catalysed by anthranilate phosphoribosyltransferase: Dde_3482.
3. N-(5-Phospho-D-ribosyl)anthranilate <=> 1-(2-Carboxyphenylamino)-1-deoxy-D-ribulose 5-phosphate (R03509, EC 5.3.1.24). Catalysed by phosphoribosylanthranilate isomerase: Dde_1054, Dde_3480.
4. 1-(2-Carboxyphenylamino)-1-deoxy-D-ribulose 5-phosphate <=> Indoleglycerol phosphate. 1-(2-Carboxyphenylamino)-1-deoxy-D-ribulose 5-phosphate <=> Indoleglycerol phosphate + CO2 + H2O (R03508, EC 4.1.1.48). Catalysed by indole-3-glycerol phosphate synthase: Dde_3481.
5. Indoleglycerol phosphate <=> L-Tryptophan. L-Serine + Indoleglycerol phosphate <=> L-Tryptophan + D-Glyceraldehyde 3-phosphate + H2O (R02722, EC 4.2.1.20). Catalysed by tryptophan synthase alpha chain: Dde_3478; tryptophan synthase beta chain: Dde_0079, Dde_3479.

Shikimate pathway, phosphoenolpyruvate + erythrose-4P => chorismate (module M00022, partly present):
1. Phosphoenolpyruvate + D-Erythrose 4-phosphate => 2-Dehydro-3-deoxy-D-arabino-heptonate 7-phosphate. Reaction R01826. No gene is listed for this step.
2. 2-Dehydro-3-deoxy-D-arabino-heptonate 7-phosphate => 3-Dehydroquinate. Reaction R03083. No gene is listed for this step.
3. 3-Dehydroquinate <=> 3-Dehydroshikimate. 3-Dehydroquinate <=> 3-Dehydroshikimate + H2O (R03084, EC 4.2.1.10). Catalysed by 3-dehydroquinate dehydratase II: Dde_1952.
4. 3-Dehydroshikimate <=> Shikimate. Reaction R02413. No gene is listed for this step.
5. Shikimate => Shikimate 3-phosphate. ATP + Shikimate <=> ADP + Shikimate 3-phosphate (R02412, EC 2.7.1.71). Catalysed by shikimate kinase: Dde_2609, Dde_2728.
6. Shikimate 3-phosphate <=> 5-O-(1-Carboxyvinyl)-3-phosphoshikimate. Phosphoenolpyruvate + Shikimate 3-phosphate <=> Orthophosphate + 5-O-(1-Carboxyvinyl)-3-phosphoshikimate (R03460, EC 2.5.1.19). Catalysed by 3-phosphoshikimate 1-carboxyvinyltransferase: Dde_3486.
7. 5-O-(1-Carboxyvinyl)-3-phosphoshikimate => Chorismate. 5-O-(1-Carboxyvinyl)-3-phosphoshikimate <=> Chorismate + Orthophosphate (R01714, EC 4.2.3.5). Catalysed by chorismate synthase: Dde_2726.

Tyrosine biosynthesis, chorismate => HPP => tyrosine (module M00025, partly present):
1. Chorismate <=> Prephenate (R01715, EC 5.4.99.5). Catalysed by chorismate mutase / prephenate dehydratase: Dde_3487.
2. Prephenate <=> 3-(4-Hydroxyphenyl)pyruvate. Prephenate + NAD+ <=> 3-(4-Hydroxyphenyl)pyruvate + CO2 + NADH + H+ (R01728, EC 1.3.1.12). Catalysed by prephenate dehydrogenase: Dde_3485.
3. 3-(4-Hydroxyphenyl)pyruvate <=> L-Tyrosine. L-Tyrosine + 2-Oxoglutarate <=> 3-(4-Hydroxyphenyl)pyruvate + L-Glutamate (R00734, EC 2.6.1.1, 2.6.1.9). Catalysed by aspartate aminotransferase: Dde_3596; histidinol-phosphate aminotransferase: Dde_1453; aspartate aminotransferase: Dde_1103.

Further reactions:
  Prephenate => Phenylpyruvate. Prephenate <=> Phenylpyruvate + H2O + CO2 (R01373, EC 4.2.1.51). Catalysed by chorismate mutase / prephenate dehydratase: Dde_3487.
  Phenylpyruvate <=> L-Phenylalanine. L-Phenylalanine + 2-Oxoglutarate <=> Phenylpyruvate + L-Glutamate (R00694, EC 2.6.1.1, 2.6.1.9). Catalysed by aspartate aminotransferase: Dde_3596; histidinol-phosphate aminotransferase: Dde_1453; aspartate aminotransferase: Dde_1103.
  L-Arogenate => L-Phenylalanine. L-Arogenate <=> L-Phenylalanine + H2O + CO2 (R00691, EC 4.2.1.51). Catalysed by chorismate mutase / prephenate dehydratase: Dde_3487.
  Indoleglycerol phosphate <=> Indole. Indoleglycerol phosphate <=> Indole + D-Glyceraldehyde 3-phosphate (R02340, EC 4.2.1.20). Catalysed by tryptophan synthase alpha chain: Dde_3478; tryptophan synthase beta chain: Dde_0079, Dde_3479.
  Indole => L-Tryptophan. L-Serine + Indole <=> L-Tryptophan + H2O (R00674, EC 4.2.1.20). Catalysed by tryptophan synthase alpha chain: Dde_3478; tryptophan synthase beta chain: Dde_0079, Dde_3479.
  6-Deoxy-5-ketofructose 1-phosphate + L-Aspartate 4-semialdehyde => 2-Amino-3,7-dideoxy-D-threo-hept-6-ulosonic acid. L-Aspartate 4-semialdehyde + 6-Deoxy-5-ketofructose 1-phosphate <=> 2-Amino-3,7-dideoxy-D-threo-hept-6-ulosonic acid + Hydroxypyruvaldehyde phosphate (R08568, EC 2.2.1.10). Catalysed by fructose-bisphosphate aldolase / 2-amino-3,7-dideoxy-D-threo-hept-6-ulosonate synthase: Dde_3489, Dde_3490.
  2-Amino-3,7-dideoxy-D-threo-hept-6-ulosonic acid => 3-Dehydroquinate. 2-Amino-3,7-dideoxy-D-threo-hept-6-ulosonic acid + H2O + NAD+ <=> 3-Dehydroquinate + Ammonia + NADH + H+ (R08569, EC 1.4.1.24). Catalysed by 3-dehydroquinate synthase II: Dde_3488.

Modules complete in this genome:
  Tryptophan biosynthesis, chorismate => tryptophan (M00023)
